MapMan bin: Protein biosynthesis > organelle machinery > plastidial ribosome > large ribosomal subunit proteome > component psRPL18
Species: Eragrostis curvula
Database: MapMan bin assignment (PLAZA 5.0)
Identifier: 17.7.2.1.16
Parent bin: Protein biosynthesis > organelle machinery > plastidial ribosome > large ribosomal subunit proteome

Genes assigned to this bin (2):
- EJB05_03306
- EJB05_03736
